S-adenosyl-L-methionine biosynthesis in Ichthyophthirius multifiliis

Class: Amino-acid biosynthesis. Proteins placed by automatic annotation (unreviewed entries).

Sub-pathway: S-adenosyl-L-methionine from L-methionine
Step 1 of 1: methionine adenosyltransferase (EC 2.5.1.6). Genes: IMG5_195020 (G0R4V5)
  L-methionine + ATP + H2O = S-adenosyl-L-methionine + phosphate + diphosphate [RHEA:21080]
